GMP biosynthesis in Roseobacter litoralis Och 149

Class: Purine metabolism. Proteins placed by automatic annotation (unreviewed entries).

Sub-pathway: GMP from XMP (L-Gln route)
Step 1 of 1: GMP synthase (glutamine-hydrolyzing) (EC 6.3.5.2). Genes: guaA (RLO149_c017780, F7ZIP9)
  XMP + L-glutamine + ATP + H2O = GMP + L-glutamate + AMP + diphosphate + 2 H(+) [RHEA:11680]
